Organism: Desulfobulbus propionicus DSM 2032. Proteins placed by automatic annotation (unreviewed entries).

Member: acyl phosphate:glycerol-3-phosphate acyltransferase (EC 2.3.1.275). Genes: plsY (Despr_3249, A0A7U4DQN2)
  an acyl phosphate + sn-glycerol 3-phosphate = a 1-acyl-sn-glycero-3-phosphate + phosphate [RHEA:34075]
Member: phosphate acyltransferase (EC 2.3.1.274). Genes: plsX (Despr_2016, A0A7U3YML0)
  a fatty acyl-[ACP] + phosphate = an acyl phosphate + holo-[ACP] [RHEA:42292]

Pathway: phospholipid metabolism (lipid metabolism) in Desulfobulbus propionicus DSM 2032.
